Siroheme biosynthesis in Achromobacter dolens

Class: Porphyrin-containing compound metabolism. Proteins placed by automatic annotation (unreviewed entries).

Sub-pathway: precorrin-2 from uroporphyrinogen III
Step 1 of 1: uroporphyrinogen-III C-methyltransferase (EC 2.1.1.107); precorrin-2 dehydrogenase (EC 1.3.1.76); sirohydrochlorin ferrochelatase (EC 4.99.1.4). Genes: cysG (LMG26841_02849, A0A6S7D6N5)
  uroporphyrinogen III + 2 S-adenosyl-L-methionine = precorrin-2 + 2 S-adenosyl-L-homocysteine + H(+) [RHEA:32459]
  precorrin-2 + NAD(+) = sirohydrochlorin + NADH + 2 H(+) [RHEA:15613]
  siroheme + 2 H(+) = sirohydrochlorin + Fe(2+) [RHEA:24360]
